Metabolic network rhea_CAEEL of Caenorhabditis elegans: one group of reactions.

- acyl-CoA oxidase: dodecanoyl-CoA + O2 <=> (2E)-dodecenoyl-CoA + H2O2 [generic compartment 1]. Genes: acox-1.1
- acyl-CoA oxidase: (2E)-hexadecenoyl-CoA + H2O2 <=> hexadecanoyl-CoA + O2 [generic compartment 1]. Genes: acox-1.1
- isovaleryl-CoA dehydrogenase: oxidized [electron-transfer flavoprotein] + 3-methylbutanoyl-CoA <=> reduced [electron-transfer flavoprotein] + 3-methylbut-2-enoyl-CoA [generic compartment 1]. Genes: acdh-6
- glutaryl-CoA dehydrogenase (ETF): oxidized [electron-transfer flavoprotein] + glutaryl-CoA <=> reduced [electron-transfer flavoprotein] + (2E)-butenoyl-CoA + CO2 [generic compartment 1]. Genes: F54D5.7
- very-long-chain enoyl-CoA reductase: NADP(+) + a very-long-chain 2,3-saturated fatty acyl-CoA <=> NADPH + a very-long-chain (2E)-enoyl-CoA [generic compartment 1]. Genes: art-1
- medium-chain acyl-CoA dehydrogenase: oxidized [electron-transfer flavoprotein] + a medium-chain 2,3-saturated fatty acyl-CoA <=> reduced [electron-transfer flavoprotein] + a medium-chain (2E)-enoyl-CoA [generic compartment 1]. Genes: acdh-10
- enoyl-[acyl-carrier-protein] reductase: a (2E)-enoyl-[ACP] + NADPH <=> a 2,3-saturated acyl-[ACP] + NADP(+) [generic compartment 1]. Genes: mecr-1 or mecr-2
- acyl-CoA oxidase: a (2E)-enoyl-CoA + H2O2 <=> a 2,3-saturated acyl-CoA + O2 [generic compartment 1]. Genes: acox-1.1
- succinate dehydrogenase: succinate + a quinone <=> a quinol + fumarate [generic compartment 1]. Genes: sdha-1 or sdhb-1
- 2,4-dienoyl-CoA reductase [(3E)-enoyl-CoA-producing]: NADP(+) + a 4,5-saturated-(3E)-enoyl-CoA <=> NADPH + a (2E,4E)-dienoyl-CoA [generic compartment 1]. Genes: decr-1.2 or decr-1.3
- 2,4-dienoyl-CoA reductase [(3E)-enoyl-CoA-producing]: a (2E,4Z)-dienoyl-CoA + NADPH <=> NADP(+) + a 4,5-saturated-(3E)-enoyl-CoA [generic compartment 1]. Genes: decr-1.2 or decr-1.3
- dihydropyrimidine dehydrogenase (NADP(+)): uracil + NADPH + H(+) <=> NADP(+) + 5,6-dihydrouracil [generic compartment 1]. Genes: dpyd-1
- polyprenal reductase: NADP(+) + a di-trans,poly-cis-dolichal <=> NADPH + a di-trans,poly-cis-polyprenal [generic compartment 1]. Genes: srdf-3

Group: Oxidoreductases: acting on the CH-CH group of donors (EC 1.3)
